Organism: Xenopus tropicalis

Inferred computationally, by protein orthology, from the curated human pathway; names of forms and residue numbers follow that pathway's proteins.

Steps, following the curated links (steps without a link are placed after those that make their inputs), forming a cycle whose starting point here is arbitrary:

Reaction 1: SLC25A1 exchanges CIT and MAL
CIT [mitochondrial matrix] + MAL [cytosol] -> CIT [cytosol] + MAL [mitochondrial matrix]
Enzyme or catalyst: SLC25A1 [mitochondrial inner membrane], tricarboxylic acid transmembrane transporter activity (active unit: slc25a1)
Where:
  CIT = citrate(3-)
  MAL = (S)-malate(2-)
  SLC25A1 = any of slc25a1
PMID: 23393310, 35842872, 37209873, 26870663, 37051670, 19787704, 29031613
Follows, from another pathway: CS acetylates OA to citrate
Next: step 2, step 4
Leads on, in another pathway, to: ACLY tetramer transforms CIT to Ac-CoA

Reaction 2: SLC25A10 mediates exchange of malate and phosphate
MAL [mitochondrial matrix] + Pi [cytosol] -> Pi [mitochondrial matrix] + MAL [cytosol]
Enzyme or catalyst: slc25a10 [mitochondrial inner membrane], dicarboxylic acid transmembrane transporter activity
PMID: 29211846, 10585886
Next: step 3, step 1

Reaction 3: (S)-malate(in) + sulfate(out) = (S)-malate(out) + sulfate(in)
SO4(2-) [mitochondrial matrix] + MAL [cytosol] -> SO4(2-) [cytosol] + MAL [mitochondrial matrix]
Enzyme or catalyst: slc25a10 [mitochondrial inner membrane], dicarboxylic acid transmembrane transporter activity
Where:
  SO4(2-) = sulfate
PMID: 4441366, 10585886
Follows, from another pathway: Sulfite is oxidized to sulfate
Next: step 2, step 4

Reaction 4: (S)-malate(in) + 2-oxoglutarate(out) => (S)-malate(out) + 2-oxoglutarate(in)
MAL [mitochondrial matrix] + 2OG [cytosol] -> MAL [cytosol] + 2OG [mitochondrial matrix]
Enzyme or catalyst: SLC25A11 homodimer [mitochondrial inner membrane], oxoglutarate:malate antiporter activity
Where:
  2OG = 2-oxoglutarate(2-)
  SLC25A11 homodimer = complex of 2 slc25a11
PMID: 4687397, 8597574, 16920706
Next: step 3, step 1

Reaction 5: acetate(out) + 2 Na(+)(out) = acetate(in) + 2 Na(+)(in)
2 Na+ [extracellular region] + monocarboxylates transported by SLC5A8 [extracellular region] -> monocarboxylates transported by SLC5A8 [cytosol] + 2 Na+ [cytosol]
Enzyme or catalyst: SLC5A8 [plasma membrane], monocarboxylic acid transmembrane transporter activity
Where:
  monocarboxylates transported by SLC5A8 = any of LACT, CH3COO-, BUT, C2H5COO-, PYR, NCA
  LACT = (S)-lactic acid
  CH3COO- = acetic acid
  BUT = butyrate
  C2H5COO- = propionic acid
  PYR = pyruvate
  NCA = nicotinate
PMID: 14966140, 15090606, 33353981
Follows, from another pathway: SLC22A12 exchanges extracellular urate for cytosolic LACT; lactate + H+ [cytosol] <=> lactate + H+ [extracellular]
Leads on, in another pathway, to: SLC22A12 exchanges extracellular urate for cytosolic LACT

Reaction 6: SLC25A1 may exchange mitochondrial PEP for cytosolic anion
PEP [mitochondrial matrix] + organic anion [cytosol] -> PEP [cytosol] + organic anion [mitochondrial matrix]
Enzyme or catalyst: SLC25A1 [mitochondrial inner membrane], tricarboxylic acid transmembrane transporter activity (active unit: slc25a1)
Where:
  PEP = phosphonatoenolpyruvate
PMID: 7470147, 4716993, 1252077, 4719206, 4745729, 34020084, 35728586, 11945784, 34520823, 11946196
Follows, from another pathway: PCK2 phosphorylates OA to yield PEP
Leads on, in another pathway, to: Enolase dimers (ENO1,2,3) convert PEP to 2PG

Reaction 7: Proton-coupled sialic acid co-transport
H+ [lysosomal lumen] + SA [lysosomal lumen] -> H+ [cytosol] + SA [cytosol]
Enzyme or catalyst: slc17a5 [lysosomal membrane], sialic acid:proton symporter activity
Where:
  SA = N-acetylneuraminate
PMID: 10581036, 11751519, 10947946
Follows, from another pathway: NEU1 hydrolyses Neu5Ac from glycoconjugates
Leads on, in another pathway, to: NPL cleaves Neu5Ac,Neu5Gc to ManNAc,ManNGc and pyruvate

Reaction 8: SLC5A12 cotransports Na+ with LACT, PYR, NCA from extracellular region to cytosol
Na+ [extracellular region] + LACT, PYR, NCA [extracellular region] -> LACT, PYR, NCA [cytosol] + Na+ [cytosol]
Enzyme or catalyst: SLC5A12 [plasma membrane], organic acid:sodium symporter activity
Where:
  LACT, PYR, NCA = any of LACT, PYR, NCA
PMID: 17692818
Follows, from another pathway: SLC22A12 exchanges extracellular urate for cytosolic LACT; lactate + H+ [cytosol] <=> lactate + H+ [extracellular]
Leads on, in another pathway, to: lactate + H+ [cytosol] <=> lactate + H+ [extracellular]; SLC22A12 exchanges extracellular urate for cytosolic LACT

Members (6): slc17a5, slc25a1, slc25a10, slc25a11, slc5a12, slc5a8

Name of the pathway: Organic anion transport by SLC5/17/25 transporters
Reactome R-XTR-428643

Parent pathway: SLC-mediated transport of organic anions

PMID: 18446519, 12811560